Organism: Homo sapiens
Evidence: text mining, prediction, high-throughput screens or automatic expansion of pathway diagrams; not curated as such by hand

Text-mined or predicted regulation:
1. Transcription factors without a cited paper, each regulates transcription of [this gene product]: CTCF, E2F4, EGR1, TP53 [PAZAR, DoRothEA confidence D]; CTCFL [ReMap, DoRothEA confidence D]; E2F6, ELF1, USF1, YY1 [ENCODE-proximal]; MITF [HOCOMOCO, PAZAR, DoRothEA confidence C]

Target: SDF4
Identifier: Q9BRK5
Protein name: 45 kDa calcium-binding protein